One subsystem of panAsp_v1 (panAsp-GEM), a genome-scale metabolic model of Aspergillus oryzae: 15 reactions.

1. Ethanol plasma membrane transport
   ethanol [extracellular] <-> ethanol [cytoplasm]

2. Methanol plasma membrane transport
   methanol [extracellular] <-> methanol [cytoplasm]

3. Acetate plasma membrane transport
   acetate [extracellular] <-> acetate [cytoplasm]

4. Formate plasma membrane transport
   formate [extracellular] <-> formate [cytoplasm]

5. L-Lactate plasma membrane transport
   (S)-lactate [extracellular] <-> (S)-lactate [cytoplasm]

6. Lactate plasma membrane transport
   (R)-lactate [extracellular] <-> (R)-lactate [cytoplasm]

7. Pyruvate plasma membrane transport
   pyruvate [extracellular] <-> pyruvate [cytoplasm]

8. Succinate plasma membrane transport
   succinate [extracellular] <-> succinate [cytoplasm]

9. Malate plasma membrane transport
   (S)-malate [extracellular] <-> (S)-malate [cytoplasm]

10. 2-oxoglutarate plasma membrane transport
   2-oxoglutarate [extracellular] <-> 2-oxoglutarate [cytoplasm]

11. Citrate plasma membrane transport
   citrate [extracellular] <-> citrate [cytoplasm]

12. Fumarate plasma membrane transport
   fumarate [extracellular] <-> fumarate [cytoplasm]

13. Isocitrate plasma membrane transport
   isocitrate [extracellular] <-> isocitrate [cytoplasm]

14. Oxalate plasma membrane transport
   oxalate [extracellular] <-> oxalate [cytoplasm]

15. Oxaloacetate plasma membrane transport
   oxaloacetate [extracellular] <-> oxaloacetate [cytoplasm]

Subsystem: Transport, plasma membrane (Alcohols and acids)